A KEGG organism pathway
Organism: Dyella japonica (Prokaryotes > Bacteria > other Gammaproteobacteria > Dyella)
The steps and any description are KEGG's general ones. This genome's genes are matched to them by orthology.

[Reaction sequence 1 (genes listed for only part of it)]
Step 1: Chorismate <=> 4-Hydroxybenzoate. 4-Hydroxybenzoate + Pyruvate <=> Chorismate (R01302, EC 4.1.3.40). Catalysed by chorismate lyase / 3-hydroxybenzoate synthase: HY57_04105.
Step 2: 4-Hydroxybenzoate + all-trans-Polyprenyl diphosphate => 4-Hydroxy-3-polyprenylbenzoate. all-trans-Polyprenyl diphosphate + 4-Hydroxybenzoate <=> 4-Hydroxy-3-polyprenylbenzoate + Diphosphate (R05000, EC 2.5.1.39). Catalysed by 4-hydroxybenzoate polyprenyltransferase: HY57_02605.
Step 3: 4-Hydroxy-3-polyprenylbenzoate => 2-Polyprenylphenol. Reaction R04985. No gene is listed for this step.
Step 4: 2-Polyprenylphenol => 2-Polyprenyl-6-hydroxyphenol. 2-Polyprenylphenol + NADPH + H+ + Oxygen <=> 2-Polyprenyl-6-hydroxyphenol + NADP+ + H2O (R08768, EC 1.14.13.240). Catalysed by 2-polyprenylphenol 6-hydroxylase: HY57_06415.
Step 5: 2-Polyprenyl-6-hydroxyphenol => 2-Polyprenyl-6-methoxyphenol. 2-Polyprenyl-6-hydroxyphenol + S-Adenosyl-L-methionine <=> 2-Polyprenyl-6-methoxyphenol + S-Adenosyl-L-homocysteine (R08769, EC 2.1.1.222). Catalysed by 2-polyprenyl-6-hydroxyphenyl methylase / 3-demethylubiquinone-9 3-methyltransferase: HY57_09465.
Step 6: 2-Polyprenyl-6-methoxyphenol => 2-Methoxy-6-all-trans-polyprenyl-1,4-benzoquinol. 2-Polyprenyl-6-methoxyphenol + Oxygen <=> 2-Methoxy-6-all-trans-polyprenyl-1,4-benzoquinol + H2O (R12658, EC 1.14.13.-). Catalysed by 2-octaprenyl-6-methoxyphenol hydroxylase: HY57_06410.
Step 7: 2-Methoxy-6-all-trans-polyprenyl-1,4-benzoquinol => 5-Methoxy-2-methyl-3-(all-trans-polyprenyl)benzene-1,4-diol. S-Adenosyl-L-methionine + 2-Methoxy-6-all-trans-polyprenyl-1,4-benzoquinol <=> S-Adenosyl-L-homocysteine + 5-Methoxy-2-methyl-3-(all-trans-polyprenyl)benzene-1,4-diol (R09737, EC 2.1.1.201). Catalysed by demethylmenaquinone methyltransferase / 2-methoxy-6-polyprenyl-1,4-benzoquinol methylase: HY57_02345.
Step 8: 5-Methoxy-2-methyl-3-(all-trans-polyprenyl)benzene-1,4-diol => 3-Demethylubiquinol. 5-Methoxy-2-methyl-3-(all-trans-polyprenyl)benzene-1,4-diol + Reduced acceptor + Oxygen <=> 3-Demethylubiquinol + Acceptor + H2O (R12067, EC 1.14.99.60). Catalysed by 3-demethoxyubiquinol 3-hydroxylase: HY57_05710.
Step 9: 3-Demethylubiquinol => Ubiquinol. S-Adenosyl-L-methionine + 3-Demethylubiquinol <=> S-Adenosyl-L-homocysteine + Ubiquinol (R12657, EC 2.1.1.64). Catalysed by 2-polyprenyl-6-hydroxyphenyl methylase / 3-demethylubiquinone-9 3-methyltransferase: HY57_09465.

[Further reactions]
1,4-Dihydroxy-2-naphthoyl-CoA => 1,4-Dihydroxy-2-naphthoate. 1,4-Dihydroxy-2-naphthoyl-CoA + H2O <=> 1,4-Dihydroxy-2-naphthoate + CoA (R07262, EC 3.1.2.28). Catalysed by 1,4-dihydroxy-2-naphthoyl-CoA hydrolase: HY57_00495.
Demethylmenaquinol => Menaquinol. Demethylmenaquinol + S-Adenosyl-L-methionine <=> Menaquinol + S-Adenosyl-L-homocysteine (R09736, EC 2.1.1.163). Catalysed by demethylmenaquinone methyltransferase / 2-methoxy-6-polyprenyl-1,4-benzoquinol methylase: HY57_02345.
Phylloquinone => Phylloquinol. Phylloquinone + NADH + H+ <=> Phylloquinol + NAD+ (R03816, EC 1.6.5.2). Catalysed by NAD(P)H dehydrogenase (quinone): HY57_18740.
Links 2-Polyprenyl-3-methyl-6-methoxy-1,4-benzoquinone and 2-Polyprenyl-3-methyl-5-hydroxy-6-methoxy-1,4-benzoquinone. 2-Polyprenyl-3-methyl-6-methoxy-1,4-benzoquinone + Reduced acceptor + Oxygen <=> 2-Polyprenyl-3-methyl-5-hydroxy-6-methoxy-1,4-benzoquinone + Acceptor + H2O (R08775, EC 1.14.13.-). Catalysed by 3-demethoxyubiquinol 3-hydroxylase: HY57_05710.
Menaquinone => Menaquinol. Menaquinone + H+ + NADH <=> Menaquinol + NAD+ (R02964, EC 1.6.5.2). Catalysed by NAD(P)H dehydrogenase (quinone): HY57_18740.
3-(4-Hydroxyphenyl)pyruvate => Homogentisate. 3-(4-Hydroxyphenyl)pyruvate + Oxygen <=> Homogentisate + CO2 (R02521, EC 1.13.11.27). Catalysed by 4-hydroxyphenylpyruvate dioxygenase: HY57_20230.
2-Polyprenyl-6-methoxyphenol + Oxygen <=> 2-Polyprenyl-6-methoxy-1,4-benzoquinone + H2O (R08773, EC 1.14.13.-). Catalysed by 2-octaprenyl-6-methoxyphenol hydroxylase: HY57_06410.
2-Polyprenyl-6-methoxy-1,4-benzoquinone + S-Adenosyl-L-methionine <=> 2-Polyprenyl-3-methyl-6-methoxy-1,4-benzoquinone + S-Adenosyl-L-homocysteine (R08774). Catalysed by demethylmenaquinone methyltransferase / 2-methoxy-6-polyprenyl-1,4-benzoquinol methylase: HY57_02345.

The pathway described above: Ubiquinone and other terpenoid-quinone biosynthesis - Dyella japonica
KEGG pathway dja00130
Class: Metabolism > Metabolism of cofactors and vitamins
